MapMan bin: Cytoskeleton organisation > microfilament network
Species: Pisum sativum
Database: MapMan bin assignment (PLAZA 5.0)
Identifier: 20.2
Parent bin: Cytoskeleton organisation
Child terms with annotated genes: Cytoskeleton organisation > microfilament network > actin filament protein (7); Cytoskeleton organisation > microfilament network > actin polymerisation (75); Cytoskeleton organisation > microfilament network > actin organisation (4); Cytoskeleton organisation > microfilament network > myosin microfilament-based motor protein activities (24); Cytoskeleton organisation > microfilament network > actin-membrane compartment interaction (19)

Cytoskeleton organisation > microfilament network > actin filament protein (7):
Psat5g063760, Psat1g218960, Psat5g284400, Psat3g166680, Psat3g068760, Psat1g052320, Psat6g129080

Cytoskeleton organisation > microfilament network > actin polymerisation (75):
- Psat0s118g0040
- Psat0s2845g0160
- Psat0s2917g0120
- Psat0s3135g0120
- Psat0s3396g0240
- Psat0s3428g0040
- Psat0s3583g0040
- Psat0s4042g0160
- Psat0s5010g0080
- Psat0s748g0120
- Psat1g043560
- Psat1g145920
- Psat1g170480
- Psat1g174840
- Psat2g003640
- Psat2g010520
- Psat2g081320
- Psat2g114160
- Psat2g134040
- Psat2g142600
- Psat2g170920
- Psat3g005360
- Psat3g011440
- Psat3g058880
- Psat3g072880
- Psat3g082880
- Psat3g091240
- Psat3g100680
- Psat3g122560
- Psat3g150960
- Psat3g173920
- Psat4g009240
- Psat4g049080
- Psat4g082160
- Psat4g112480
- Psat4g128240
- Psat4g157200
- Psat4g159640
- Psat4g206600
- Psat5g076160
- Psat5g160000
- Psat5g186840
- Psat5g199280
- Psat5g249680
- Psat5g254880
- Psat5g265840
- Psat5g289840
- Psat6g026760
- Psat6g034880
- Psat6g065840
- Psat6g106400
- Psat6g115240
- Psat6g118960
- Psat6g150640
- Psat6g189800
- Psat6g217720
- Psat7g018120
- Psat7g018160
- Psat7g034160
- Psat7g059080
- Psat7g059120
- Psat7g065800
- Psat7g072360
- Psat7g074160
- Psat7g119120
- Psat7g129680
- Psat7g136440
- Psat7g152080
- Psat7g152120
- Psat7g175600
- Psat7g197920
- Psat7g201680
- Psat7g201760
- Psat7g236400
- Psat7g249960

Cytoskeleton organisation > microfilament network > actin organisation (4):
Psat1g223480 Psat2g021360 Psat3g080960 Psat7g184520

Cytoskeleton organisation > microfilament network > myosin microfilament-based motor protein activities (24):
Psat2g047920, Psat6g233720, Psat6g063800, Psat5g187280, Psat3g050400, Psat1g021000, Psat4g003160, Psat2g191080, Psat5g246920, Psat3g117760, Psat4g169560, Psat6g055960, Psat5g145760, Psat6g100120, Psat1g129880, Psat6g021960, Psat4g016880, Psat3g187960, Psat3g064320, Psat7g082760, Psat0s3161g0320, Psat1g177480, Psat4g054640, Psat6g028080

Cytoskeleton organisation > microfilament network > actin-membrane compartment interaction (19):
- Psat0s2975g0040
- Psat0s2975g0200
- Psat0s3955g0040
- Psat1g034400
- Psat2g049720
- Psat2g065440
- Psat2g082120
- Psat3g007440
- Psat3g024640
- Psat3g062600
- Psat3g158720
- Psat3g158800
- Psat4g119680
- Psat4g209880
- Psat5g049000
- Psat5g147160
- Psat6g059600
- Psat6g167880
- Psat6g205880
